UMP biosynthesis via de novo pathway in Methanoregula formicica SMSP

Class: Pyrimidine metabolism. Proteins placed by automatic annotation (unreviewed entries).

Sub-pathway: (S)-dihydroorotate from bicarbonate
Step 1 of 3: carbamoyl-phosphate synthase (glutamine-hydrolyzing) (EC 6.3.5.5); glutaminase (EC 3.5.1.2). Genes: carA (Metfor_2110, L0HEF1)
  hydrogencarbonate + L-glutamine + 2 ATP + H2O = carbamoyl phosphate + L-glutamate + 2 ADP + phosphate + 2 H(+) [RHEA:18633]
  L-glutamine + H2O = L-glutamate + NH4(+) [RHEA:15889]
Step 1 of 3: carbamoyl-phosphate synthase (glutamine-hydrolyzing) (EC 6.3.5.5); carbamoyl-phosphate synthase (ammonia) (EC 6.3.4.16). Genes: carB (Metfor_2111, L0HII4)
  hydrogencarbonate + L-glutamine + 2 ATP + H2O = carbamoyl phosphate + L-glutamate + 2 ADP + phosphate + 2 H(+) [RHEA:18633]
  hydrogencarbonate + NH4(+) + 2 ATP = carbamoyl phosphate + 2 ADP + phosphate + 2 H(+) [RHEA:18029]
Step 2 of 3: aspartate carbamoyltransferase (EC 2.1.3.2). Genes: pyrB (Metfor_1142, L0HFW4)
  carbamoyl phosphate + L-aspartate = N-carbamoyl-L-aspartate + phosphate + H(+) [RHEA:20013]

Sub-pathway: orotate from (S)-dihydroorotate (NAD(+) route)
Step 1 of 1: dihydroorotate dehydrogenase (NAD(+)) (EC 1.3.1.14). Genes: pyrD (Metfor_2163, L0HJE3)
  (S)-dihydroorotate + NAD(+) = orotate + NADH + H(+) [RHEA:13513]
  (S)-dihydroorotate + A = orotate + AH2 [RHEA:18073]

Sub-pathway: UMP from orotate
Step 1 of 2: orotate phosphoribosyltransferase (EC 2.4.2.10). Genes: pyrE (Metfor_2118, L0HGI5)
  orotidine 5'-phosphate + diphosphate = orotate + 5-phospho-alpha-D-ribose 1-diphosphate [RHEA:10380]
Step 2 of 2: orotidine-5'-phosphate decarboxylase (EC 4.1.1.23). Genes: pyrF (Metfor_0009, L0H8N1)
  orotidine 5'-phosphate + H(+) = UMP + CO2 [RHEA:11596]

Not placed at a step:
Other members. Genes: pyrK (Metfor_2162, L0HIQ2)
